MapMan bin: RNA processing > RNA modification > tRNA methylation > tRNA guanosine-methyltransferase (TRM1)
Species: Ananas comosus
Database: MapMan bin assignment (PLAZA 5.0)
Identifier: 16.5.7.6
Parent bin: RNA processing > RNA modification > tRNA methylation

Genes assigned to this bin (3):
- Aco003916
- Aco019819
- LOC109713155 (probable tRNA (guanine(26)-N(2))-dimethyltransferase 1)
